Organism: Flavobacterium aquicola. Proteins placed by automatic annotation (unreviewed entries).

Sub-pathway: heme O from protoheme
Step 1 of 1: heme o synthase (EC 2.5.1.141). Genes: ctaB (C8P67_103185, A0A3E0EPX9)
  heme b + (2E,6E)-farnesyl diphosphate + H2O = Fe(II)-heme o + diphosphate [RHEA:28070]

Pathway: heme O biosynthesis (porphyrin-containing compound metabolism) in Flavobacterium aquicola.
